A KEGG organism pathway
Organism: Pseudogulbenkiania sp. NH8B (Prokaryotes > Bacteria > Betaproteobacteria > Pseudogulbenkiania)
Derived from the reference map by orthology, which does not show that the pathway is active here.

Reactions:
  D-Glucose 1-phosphate => UDP-glucose. UTP + D-Glucose 1-phosphate <=> Diphosphate + UDP-glucose (R00289, EC 2.7.7.9). Catalysed by UTP--glucose-1-phosphate uridylyltransferase: NH8B_0477.
  D-Glucose 1-phosphate <=> D-Glucose 6-phosphate (R08639, EC 5.4.2.2). Catalysed by phosphomannomutase / phosphoglucomutase: NH8B_1933.
  D-Glucose => D-Glucose 6-phosphate. ATP + D-Glucose <=> ADP + D-Glucose 6-phosphate (R00299, EC 2.7.1.2). Catalysed by glucokinase: glk (NH8B_0117).
  D-Glucose 6-phosphate <=> D-Fructose 6-phosphate (R00771, EC 5.3.1.9). Catalysed by glucose-6-phosphate isomerase: pgi (NH8B_2333), pgi (NH8B_0119), pgi (NH8B_1229).
  Maltose => D-Glucose. Maltose + H2O <=> 2 D-Glucose (R00028, EC 3.2.1.20). Catalysed by alpha-glucosidase: NH8B_4096.
  Sucrose => D-Glucose + D-Fructose. Sucrose + H2O <=> D-Fructose + D-Glucose (R00801, EC 3.2.1.20). Catalysed by alpha-glucosidase: NH8B_4096.
  D-Fructose => D-Fructose 6-phosphate. ATP + D-Fructose <=> ADP + D-Fructose 6-phosphate (R00760, EC 2.7.1.4). Catalysed by fructokinase: NH8B_1232.

This pathway is Starch and sucrose metabolism - Pseudogulbenkiania sp. NH8B.
KEGG pathway pse00500
Class: Metabolism > Carbohydrate metabolism
